Organism: Brassica rapa
Source: PlantRegMap

Genes with the motif in their promoter (565):
LOC103249159, LOC103827652, LOC103827754, LOC103827900, LOC103828022, LOC103828267, LOC103828446, LOC103828460, LOC103828536, LOC103828623, LOC103828750, LOC103828775, LOC103828871, LOC103828981, LOC103829086, LOC103829376, LOC103829466, LOC103829511, LOC103829540, LOC103829561, LOC103829684, LOC103829733, LOC103829748, LOC103829872, LOC103829952,
LOC103830045, LOC103830053, LOC103830180, LOC103830265, LOC103830305, LOC103830362, LOC103830470, LOC103830489, LOC103830570, LOC103830583, LOC103830824, LOC103831264, LOC103831344, LOC103831446, LOC103831545, LOC103831554, LOC103831580, LOC103831719, LOC103831833, LOC103831848, LOC103831920, LOC103831941, LOC103831969, LOC103832071, LOC103832080,
LOC103832270, LOC103832322, LOC103832368, LOC103832394, LOC103832473, LOC103832474, LOC103832505, LOC103832787, LOC103832951, LOC103833188, LOC103833214, LOC103833217, LOC103833309, LOC103833344, LOC103833433, LOC103833584, LOC103833620, LOC103833712, LOC103833845, LOC103833872, LOC103833915, LOC103833952, LOC103834017, LOC103834067, LOC103834229,
LOC103834266, LOC103834304, LOC103834380, LOC103834438, LOC103834459, LOC103834471, LOC103834549, LOC103834604, LOC103834624, LOC103834731, LOC103834825, LOC103834930, LOC103834942, LOC103834954, LOC103835017, LOC103835039, LOC103835114, LOC103835178, LOC103835334, LOC103835413, LOC103835500, LOC103835688, LOC103835746, LOC103835797, LOC103835964,
LOC103835994, LOC103835996, LOC103836012, LOC103836023, LOC103836046, LOC103836318, LOC103836370, LOC103836448, LOC103836505, LOC103836633, LOC103836994, LOC103837121, LOC103837270, LOC103837406, LOC103837423, LOC103837433, LOC103837438, LOC103837441, LOC103837475, LOC103837725, LOC103837727, LOC103837781, LOC103837925, LOC103837943, LOC103838094,
LOC103838317, LOC103838384, LOC103838426, LOC103838465, LOC103838474, LOC103838577, LOC103839018, LOC103839020, LOC103839036, LOC103839127, LOC103839205, LOC103839211, LOC103839263, LOC103839326, LOC103839453, LOC103839505, LOC103839531, LOC103839632, LOC103839646, LOC103839750, LOC103839805, LOC103839821, LOC103839859, LOC103839899, LOC103840033,
LOC103840054, LOC103840230, LOC103840365, LOC103840463, LOC103840567, LOC103840639, LOC103840686, LOC103840709, LOC103840797, LOC103840936, LOC103841054, LOC103841170, LOC103841184, LOC103841196, LOC103841248, LOC103841383, LOC103841390, LOC103841394, LOC103841537, LOC103841554, LOC103841572, LOC103841579, LOC103841581, LOC103841616, LOC103841619,
LOC103841845, LOC103841874, LOC103841880, LOC103841918, LOC103842036, LOC103842078, LOC103842428, LOC103842473, LOC103842547, LOC103842786, LOC103842808, LOC103842869, LOC103842935, LOC103843022, LOC103843023, LOC103843093, LOC103843262, LOC103843270, LOC103843296, LOC103843328, LOC103843333, LOC103843404, LOC103843426, LOC103843574, LOC103843596,
LOC103843652, LOC103843653, LOC103843698, LOC103843765, LOC103843768, LOC103843819, LOC103843862, LOC103843901, LOC103843975, LOC103844073, LOC103844249, LOC103844459, LOC103844769, LOC103845044, LOC103845298, LOC103845353, LOC103845532, LOC103845700, LOC103845761, LOC103845868, LOC103846009, LOC103846097, LOC103846101, LOC103846172, LOC103846249,
LOC103846343, LOC103846361, LOC103846422, LOC103846459, LOC103846516, LOC103846517, LOC103846520, LOC103846541, LOC103846576, LOC103846918, LOC103847018, LOC103847224, LOC103847241, LOC103847332, LOC103847396, LOC103847738, LOC103847786, LOC103847812, LOC103847911, LOC103847978, LOC103847999, LOC103848101, LOC103848192, LOC103848451, LOC103848550,
LOC103848815, LOC103848824, LOC103848826, LOC103848833, LOC103848885, LOC103848997, LOC103849175, LOC103849242, LOC103849265, LOC103849273, LOC103849301, LOC103849729, LOC103849851, LOC103850002, LOC103850228, LOC103850762, LOC103850775, LOC103850964, LOC103850983, LOC103851087, LOC103851138, LOC103851218, LOC103851324, LOC103851332, LOC103851418,
LOC103851455, LOC103851522, LOC103851574, LOC103851626, LOC103851837, LOC103851844, LOC103851940, LOC103852071, LOC103852115, LOC103852196, LOC103852264, LOC103852327, LOC103852370, LOC103852377, LOC103852480, LOC103852534, LOC103852554, LOC103852627, LOC103852870, LOC103852891, LOC103852942, LOC103853395, LOC103853404, LOC103853413, LOC103853447,
LOC103853520, LOC103853753, LOC103853764, LOC103853836, LOC103853851, LOC103853969, LOC103853974, LOC103854114, LOC103854175, LOC103854229, LOC103854655, LOC103854723, LOC103855035, LOC103855051, LOC103855061, LOC103855347, LOC103855387, LOC103855546, LOC103855548, LOC103855577, LOC103855691, LOC103855693, LOC103855955, LOC103855962, LOC103855993,
LOC103856002, LOC103856111, LOC103856144, LOC103856232, LOC103856255, LOC103856317, LOC103856516, LOC103856559, LOC103856571, LOC103856765, LOC103856853, LOC103856878, LOC103856912, LOC103856936, LOC103856965, LOC103857146, LOC103857168, LOC103857195, LOC103857218, LOC103857226, LOC103857254, LOC103857820, LOC103857894, LOC103858175, LOC103858213,
LOC103858231, LOC103858249, LOC103858254, LOC103858274, LOC103858316, LOC103858458, LOC103858466, LOC103858619, LOC103858677, LOC103858698, LOC103858909, LOC103859034, LOC103859117, LOC103859248, LOC103859415, LOC103859447, LOC103859588, LOC103859620, LOC103859629, LOC103859631, LOC103859660, LOC103859857, LOC103859953, LOC103860087, LOC103860127,
LOC103860182, LOC103860201, LOC103860268, LOC103860269, LOC103860298, LOC103860356, LOC103860391, LOC103860402, LOC103860438, LOC103860645, LOC103860681, LOC103860807, LOC103860909, LOC103861031, LOC103861048, LOC103861109, LOC103861372, LOC103861431, LOC103861505, LOC103861814, LOC103861857, LOC103861942, LOC103862023, LOC103862092, LOC103862102,
LOC103862128, LOC103862147, LOC103862473, LOC103862563, LOC103862696, LOC103862731, LOC103862807, LOC103862917, LOC103863003, LOC103863066, LOC103863091, LOC103863157, LOC103863159, LOC103863198, LOC103863264, LOC103863275, LOC103863318, LOC103863347, LOC103863516, LOC103863541, LOC103863564, LOC103863693, LOC103863725, LOC103863782, LOC103863821,
LOC103863843, LOC103863941, LOC103864079, LOC103864167, LOC103864211, LOC103864445, LOC103864464, LOC103864621, LOC103864675, LOC103864696, LOC103864722, LOC103864759, LOC103864851, LOC103864919, LOC103865017, LOC103865135, LOC103865136, LOC103865312, LOC103865335, LOC103865388, LOC103865390, LOC103865585, LOC103865795, LOC103865819, LOC103865857,
LOC103866069, LOC103866193, LOC103866280, LOC103866386, LOC103866572, LOC103866602, LOC103866628, LOC103866709, LOC103866744, LOC103867065, LOC103867139, LOC103867209, LOC103867225, LOC103867295, LOC103867329, LOC103867383, LOC103867394, LOC103867483, LOC103867543, LOC103867568, LOC103867753, LOC103868369, LOC103868624, LOC103868705, LOC103868846,
LOC103868975, LOC103869002, LOC103869085, LOC103869237, LOC103869341, LOC103869473, LOC103869499, LOC103869628, LOC103869783, LOC103869830, LOC103870141, LOC103870272, LOC103870368, LOC103870381, LOC103870408, LOC103870666, LOC103870667, LOC103870715, LOC103870739, LOC103870950, LOC103870994, LOC103871001, LOC103871232, LOC103871295, LOC103871448,
LOC103871590, LOC103871710, LOC103871766, LOC103871860, LOC103871878, LOC103871879, LOC103871916, LOC103871921, LOC103871945, LOC103871955, LOC103872079, LOC103872118, LOC103872234, LOC103872376, LOC103872470, LOC103872504, LOC103872531, LOC103872646, LOC103872650, LOC103872846, LOC103872850, LOC103872865, LOC103872877, LOC103872895, LOC103872911,
LOC103872943, LOC103872950, LOC103872962, LOC103873139, LOC103873183, LOC103873254, LOC103873310, LOC103873329, LOC103873353, LOC103873357, LOC103873533, LOC103873544, LOC103873680, LOC103874004, LOC103874145, LOC103874215, LOC103874407, LOC103874485, LOC103874513, LOC103874542, LOC103874705, LOC103874710, LOC103874839, LOC103875182, LOC103875264,
LOC103875265, LOC103875289, LOC103875398, LOC103875400, LOC103875402, LOC103875441, TRNAA-UGC, TRNAG-GCC, TRNAK-UUU, TRNAL-AAG, TRNAL-UAA, TRNAN-GUU, TRNAQ-CUG, TRNAQ-UUG, TRNAR-CCU

Regulon: LOC103829069 targets
